Lipopolysaccharide biosynthesis in Thermomonas carbonis

Class: Bacterial outer membrane biogenesis. Proteins placed by automatic annotation (unreviewed entries).

Member: 3-deoxy-8-phosphooctulonate synthase (EC 2.5.1.55). Genes: kdsA (H9L16_09925, A0A7G9SUV0)
  D-arabinose 5-phosphate + phosphoenolpyruvate + H2O = 3-deoxy-alpha-D-manno-2-octulosonate-8-phosphate + phosphate [RHEA:14053]
Member: Kdo2-lipid IVA acyltransferase (EC 2.3.1.241). Genes: lpxL (H9L16_02680, A0A7G9SRS3)
  an alpha-Kdo-(2->4)-alpha-Kdo-(2->6)-lipid IVA + a fatty acyl-[ACP] = an alpha-Kdo-(2->4)-alpha-Kdo-(2->6)-(acyl)-lipid IVA + holo-[ACP] [RHEA:69396]
